# Phosphonate and phosphinate metabolism - Lactiplantibacillus argentoratensis
KEGG pathway larg00440
Organism: Lactiplantibacillus argentoratensis (Prokaryotes > Bacteria > Bacilli > Lactiplantibacillus)
The steps and any description are KEGG's general ones. This genome's genes are matched to them by orthology.
Class: Metabolism > Metabolism of other amino acids

Natural products containing carbon-phosphorous bonds, so-called C-P compounds, are derivatives of phosphonate and phosphinate with substitution of alkyl group for hydrogen of phosphorus-hydrogen bonds. C-P compounds have been found in many organisms, but only protists and bacteria, mostly Actinobacteria, have biosynthetic capacity. A common reaction in the biosynthetic pathway is C-P bond forming reaction from phosphoenolpyruvate (PEP) to phosphonopyruvate (PnPy) catalyzed by PEP phosphomutase. 2-Aminoethylphosphonate (AEP) is the most abundant C-P compound in the natural world. AEP derivatives include phosphonoprotein, phosphonoglycan, and phosphonolipid. Other known C-P compounds are bioactive substances used in medicine (antibiotics) and agriculture (herbicide) such as fosfomycin, FR-33289, rhizocticin, and bialaphos.

## Reactions
  Phosphonoacetaldehyde => Acetaldehyde. Phosphonoacetaldehyde + H2O <=> Acetaldehyde + Orthophosphate (R00747, EC 3.11.1.1). Catalysed by phosphonoacetaldehyde hydrolase: phnX (LPA65_02815).
  2-Aminoethylphosphonate => Phosphonoacetaldehyde. 2-Aminoethylphosphonate + Pyruvate <=> Phosphonoacetaldehyde + L-Alanine (R04152, EC 2.6.1.37). Catalysed by 2-aminoethylphosphonate-pyruvate transaminase: phnW (LPA65_02810).
